Methylglyoxal degradation in Arenimonas terrae

Class: Secondary metabolite metabolism. Proteins placed by automatic annotation (unreviewed entries).

Sub-pathway: (R)-lactate from methylglyoxal
Step 2 of 2: hydroxyacylglutathione hydrolase (EC 3.1.2.6). Genes: gloB (E1B00_04835, A0A5C4RXR9)
  an S-(2-hydroxyacyl)glutathione + H2O = a 2-hydroxy carboxylate + glutathione + H(+) [RHEA:21864]
